EMBL GEMs Aeromonas schubertii WL1483: Cysteine Metabolism
Organism: Aeromonas schubertii WL1483
13 reactions and 25 genes.
The model file names no subsystems; reactions are grouped by the subsystem or pathway that their identifiers have in BiGG, VMH, KEGG or MetaCyc, so a group may be only a fragment of its pathway.

reaction | equation | compartment | EC | gene rule | PMID
AMPTASECG: Alanyl aminopeptidase (cys-gly) | Cys-Gly + H2O => L-Cysteine + Glycine | cytosol | 3.4.13.18 | WP_050665062.1 or WP_050667701.1 or WP_060584730.1 or WP_060586183.1 or WP_060587212.1 | -
CYSDS: Cysteine Desulfhydrase | L-Cysteine + H2O => Hydrogen sulfide + Ammonium + Pyruvate | cytosol | 4.4.1.8 | WP_060587539.1 or WP_082634884.1 | -
CYSS: Cysteine synthase | O-Acetyl-L-serine + Hydrogen sulfide => Acetate + L-Cysteine + H+ | cytosol | 2.5.1.65 | WP_060584510.1 | -
CYSDSF: Cysteine desulfurase | L-Cysteine => L-Alanine + Sulfur | cytosol | - | WP_050665062.1 | -
CYSDDS: D-cysteine desulfhydrase | D-Cysteine + H2O => Hydrogen sulfide + Ammonium + Pyruvate | cytosol | 4.4.1.15 | WP_082634884.1 | -
SADT2: Sulfate adenyltransferase | ATP + GTP + H2O + Sulfate => Adenosine 5'-phosphosulfate + GDP + Phosphate + Diphosphate | cytosol | 2.7.7.4 | WP_060588043.1 or (WP_060587069.1 and WP_060587070.1) | -
ADSK: Adenylyl-sulfate kinase | Adenosine 5'-phosphosulfate + ATP => ADP + H+ + 3'-Phosphoadenylyl sulfate | cytosol | 2.7.1.25 | WP_060586068.1 or WP_060587067.1 | -
PAPSR: Phosphoadenylyl-sulfate reductase (thioredoxin) | 3'-Phosphoadenylyl sulfate + Reduced thioredoxin => 2 H+ + Adenosine 3',5'-bisphosphate + Sulfite + Oxidized thioredoxin | cytosol | 1.8.4.8 | WP_005349340.1 or WP_060584016.1 or WP_060586202.1 or (WP_005349340.1 and WP_060584016.1) or (WP_060584016.1 and WP_060586202.1) | -
BPNT: 3',5'-bisphosphate nucleotidase | H2O + Adenosine 3',5'-bisphosphate => AMP + Phosphate | cytosol | 3.1.3.7 | WP_050666977.1 or WP_060584116.1 | -
SULR: Sulfite reductase  NADPH2 | 5 H+ + 3 NADPH + Sulfite => 3 H2O + Hydrogen sulfide + 3 NADP+ | cytosol | 1.8.1.2 | WP_060583230.1 or (WP_060584010.1 and WP_060584015.1) | -
PAPSR2: Phosphoadenylyl-sulfate reductase (glutaredoxin) | Glutaredoxin (reduced) + 3'-Phosphoadenylyl sulfate => Glutaredoxin (oxidized) + 2 H+ + Adenosine 3',5'-bisphosphate + Sulfite | cytosol | 1.8.4.8 | WP_005356030.1 or WP_050667168.1 or WP_060584016.1 or (WP_005356030.1 and WP_060584016.1) or (WP_050667168.1 and WP_060584016.1) | -
SERAT: Serine O-acetyltransferase | Acetyl-CoA + L-Serine <=> O-Acetyl-L-serine + CoA | cytosol | 2.3.1.30 | WP_050665404.1 | -
SLCYSS: O-acetyl-L-serine sulfhydrylase | O-Acetyl-L-serine + Thiosulfate => Acetate + S-Sulfo-L-cysteine | cytosol | 2.5.1.47 | WP_060584995.1 | -

Genes: WP_060586068.1, WP_060587067.1, WP_050665062.1, WP_050667701.1, WP_060584730.1, WP_060586183.1, WP_060587212.1, WP_050666977.1, WP_060584116.1, WP_082634884.1, WP_060587539.1, WP_060584510.1, WP_005349340.1, WP_060584016.1, WP_060586202.1, WP_005356030.1, WP_050667168.1, WP_060588043.1, WP_060587069.1, WP_060587070.1, WP_050665404.1, WP_060584995.1, WP_060583230.1, WP_060584010.1, WP_060584015.1